Protoheme biosynthesis in Haematococcus lacustris

Class: Porphyrin-containing compound metabolism. Proteins placed by automatic annotation (unreviewed entries).

Sub-pathway: protoheme from protoporphyrin-IX
Step 1 of 1: protoporphyrin ferrochelatase (EC 4.98.1.1). Genes: HaLaN_20777 (A0A699ZKA8)
  heme b + 2 H(+) = protoporphyrin IX + Fe(2+) [RHEA:22584]
